# Vesicle trafficking > post-Golgi trafficking > target membrane fusion > membrane fusion complexes > Qb-type SNARE components > VTI-group component

Organism: Ceratophyllum demersum
Source: MapMan bin assignment (PLAZA 5.0)

Genes assigned to this bin (2):
- CDE10G0402
- CDE10G1024

Identifier: 22.3.5.1.2.1
Parent bin: Vesicle trafficking > post-Golgi trafficking > target membrane fusion > membrane fusion complexes > Qb-type SNARE components
